Heme O biosynthesis in Pseudomonas vancouverensis

Class: Porphyrin-containing compound metabolism. Proteins placed by automatic annotation (unreviewed entries).

Sub-pathway: heme O from protoheme
Step 1 of 1: heme o synthase (EC 2.5.1.141). Genes: cyoE (EIY72_21795, A0A1H2P9I2), cyoE (EIY72_07400, A0A1H2PD46)
  heme b + (2E,6E)-farnesyl diphosphate + H2O = Fe(II)-heme o + diphosphate [RHEA:28070]
